Organism: Musa acuminata
Source: MapMan bin assignment (PLAZA 5.0)

Genes assigned to this bin (1):
- Ma09_g01790

MapMan bin: Protein biosynthesis > organelle machinery > mitochondrial ribosome > mitochondrial ribosome-associated proteins > ribosome biogenesis GTPase (SIN2)
Identifier: 17.7.1.3.3
Parent bin: Protein biosynthesis > organelle machinery > mitochondrial ribosome > mitochondrial ribosome-associated proteins
